Organism: Alteraurantiacibacter aquimixticola. Proteins placed by automatic annotation (unreviewed entries).

Sub-pathway: glutaryl-CoA from L-lysine
Step 6 of 6: dihydrolipoyllysine-residue succinyltransferase (EC 2.3.1.61). Genes: odhB (E5222_09030, A0A4T3F1G9)
  N(6)-[(R)-dihydrolipoyl]-L-lysyl-[protein] + succinyl-CoA = N(6)-[(R)-S(8)-succinyldihydrolipoyl]-L-lysyl-[protein] + CoA [RHEA:15213]

Pathway: L-lysine degradation via saccharopine pathway (amino-acid degradation) in Alteraurantiacibacter aquimixticola.
